# Zeatin biosynthesis - Jatropha curcas (Barbados nut)
KEGG pathway jcu00908
Organism: Jatropha curcas (Barbados nut) (Eukaryotes > Plants > Eudicots > Spurge family)
Derived from the reference map by orthology, which does not show that the pathway is active here.
Class: Metabolism > Metabolism of terpenoids and polyketides

[Reactions]
* Dimethylallyl diphosphate + tRNA => tRNA containing 6-isopentenyladenosine. Dimethylallyl diphosphate + tRNA adenine <=> Diphosphate + tRNA containing 6-isopentenyladenosine (R01122, EC 2.5.1.75). Catalysed by tRNA dimethylallyltransferase: IPT2 (105637079), IPT9 (105639194).
* UDP-glucose + cis-Zeatin => O-beta-D-Glucopyranosyl-cis-zeatin + UDP. UDP-glucose + cis-Zeatin <=> UDP + O-beta-D-Glucopyranosyl-cis-zeatin (R07260, EC 2.4.1.215). Catalysed by cis-zeatin O-glucosyltransferase: 105645257, 105645258.
* Dimethylallyl diphosphate + AMP => N6-(delta2-Isopentenyl)-adenosine 5'-monophosphate. Dimethylallyl diphosphate + AMP <=> Diphosphate + N6-(delta2-Isopentenyl)-adenosine 5'-monophosphate (R04038, EC 2.5.1.27). Catalysed by adenylate dimethylallyltransferase (cytokinin synthase): 105631956, 105642038, IPT3 (105650227), IPT5 (105631909).
* N6-(delta2-Isopentenyl)-adenosine 5'-monophosphate => trans-Zeatin riboside monophosphate. N6-(delta2-Isopentenyl)-adenosine 5'-monophosphate + [Reduced NADPH---hemoprotein reductase] + Oxygen <=> trans-Zeatin riboside monophosphate + [Oxidized NADPH---hemoprotein reductase] + H2O (R08055). Catalysed by cytokinin trans-hydroxylase: 105638726.
* Dihydrozeatin + UDP-glucose => UDP + Dihydrozeatin-O-glucoside. Dihydrozeatin + UDP-glucose <=> Dihydrozeatin-O-glucoside + UDP (R08076, EC 2.4.1.-). Catalysed by UDP-glucosyltransferase 73C: 105645444, 105645445, 105642302.
* N6-(Delta2-Isopentenyl)-adenine => 3-Methyl-2-butenal + Adenine. N6-(Delta2-Isopentenyl)-adenine + H2O + Acceptor <=> Adenine + 3-Methyl-2-butenal + Reduced acceptor (R05708, EC 1.5.99.12). Catalysed by cytokinin dehydrogenase: CKX6 (105631179), CKX5 (105633857), 105646199, 105646261, CKX1 (105645275), CKX7 (105638086), 105637889.
* Dimethylallyl diphosphate + ATP => Isopentenyladenosine-5'-triphosphate. Dimethylallyl diphosphate + ATP <=> Isopentenyladenosine-5'-triphosphate + Diphosphate (R08051, EC 2.5.1.112). Catalysed by adenylate dimethylallyltransferase (cytokinin synthase): 105631956, 105642038, IPT3, IPT5.
* Isopentenyladenosine-5'-triphosphate => trans-Zeatin riboside triphosphate. Isopentenyladenosine-5'-triphosphate + [Reduced NADPH---hemoprotein reductase] + Oxygen <=> trans-Zeatin riboside triphosphate + [Oxidized NADPH---hemoprotein reductase] + H2O (R08053). Catalysed by cytokinin trans-hydroxylase: 105638726.
* Isopentenyladenosine-5'-diphosphate => trans-Zeatin riboside diphosphate. Isopentenyladenosine-5'-diphosphate + [Reduced NADPH---hemoprotein reductase] + Oxygen <=> trans-Zeatin riboside diphosphate + [Oxidized NADPH---hemoprotein reductase] + H2O (R08054). Catalysed by cytokinin trans-hydroxylase: 105638726.
* Dimethylallyl diphosphate + ADP => Isopentenyladenosine-5'-diphosphate. Dimethylallyl diphosphate + ADP <=> Isopentenyladenosine-5'-diphosphate + Diphosphate (R08052, EC 2.5.1.112). Catalysed by adenylate dimethylallyltransferase (cytokinin synthase): 105631956, 105642038, IPT3, IPT5.
